# Chromatin organisation > post-translational histone modification > histone deacetylation > HD1 histone deacetylase family > class-III histone deacetylase

Organism: Oropetium thomaeum
Source: MapMan bin assignment (PLAZA 5.0)

Genes assigned to this bin (2):
- Ot_Chr1_g18926
- Ot_Chr2_gn32881

Identifier: 12.3.2.1.3
Parent bin: Chromatin organisation > post-translational histone modification > histone deacetylation > HD1 histone deacetylase family
